homogalacturonan biosynthesis

Organism: Linum usitatissimum
Source: FlaxCyc enzyme list, placed on PMN pathways by enzyme name (computationally predicted pathway/genome database)

Identifier: PWY-1061
Synonyms: pectin biosynthesis
Pathway class: Primary Cell Wall; Polysaccharide Biosynthesis
Linked pathways: UDP-α-D-galacturonate -> UDP-α-D-galacturonate biosynthesis II (from D-galacturonate) -> UDP-α-D-galacturonate biosynthesis I (from UDP-D-glucuronate)
Evidence in the reference record: experimental
References: PMID 11554482, 11553763, 10482684, 10805450, 15563616

Summary (from the reference record of this pathway):
Homogalacturonan (HGA) is a linear chain of 1,4-linked a-D-galacturonic acid residues in which some of the carboxyl groups are methyl esterified. HGA accounts for up to 60% of the pectin found in primary cell walls of all plants. To synthesize HGA, UDP-galacturonate is formed from UDP-glucuronate in the cytosol. UDP- galacturonate is then transported into the Golgi by a proposed UDP- galacturonate:UMP antiporter. The galacturonate residue is transferred onto a growing HGA chain. Some of the newly added galacturonate residues are methyl esterifed at the C-6 carboxyl group. Vesicles containing the newly synthesized HGA are targeted to and fuse with the plasmamembrane thereby releasing the HGA into the exocellular space for subsequent incorporation into the wall.

Steps:
1. a homogalacturonan + UDP-α-D-galacturonate => a homogalacturonan + UDP (EC 2.4.1.43; 2.4.1.43-RXN)
   enzyme: UDP-D-galacturonate:1,4-a-poly-D-galacturonate 4-a-D-galacturonosyltransferase, encoded by LUS10029734.G, LUS10036619.G, LUS10036540.G, LUS10034274.G, LUS10003045.G, LUS10018773.G, LUS10034012.G, LUS10010025.G, LUS10013506.G, LUS10030821.G, LUS10030703.G, LUS10009311.G, LUS10018801.G, LUS10012765.G, LUS10039785.G, LUS10039784.G, LUS10014750.G, LUS10024859.G, LUS10002440.G, LUS10013189.G, LUS10013296.G, LUS10032728.G, LUS10000262.G, LUS10041389.G, LUS10016301.G, LUS10022766.G, LUS10018554.G, LUS10032990.G, LUS10041489.G, LUS10015379.G, LUS10001461.G, LUS10035615.G, LUS10011834.G, LUS10035836.G, LUS10007979.G, LUS10010727.G, LUS10010789.G, LUS10039119.G, LUS10038739.G, LUS10033861.G, LUS10003235.G, LUS10029215.G
2. S-adenosyl-L-methionine + a homogalacturonan => methyl-esterified homogalacturonan + S-adenosyl-L-homocysteine + H+ (EC 2.1.1; RXN-2081)
   no enzyme is linked to this step in the database

Genes (42): LUS10029734.G, LUS10036619.G, LUS10036540.G, LUS10034274.G, LUS10003045.G, LUS10018773.G, LUS10034012.G, LUS10010025.G, LUS10013506.G, LUS10030821.G, LUS10030703.G, LUS10009311.G, LUS10018801.G, LUS10012765.G, LUS10039785.G, LUS10039784.G, LUS10014750.G, LUS10024859.G, LUS10002440.G, LUS10013189.G, LUS10013296.G, LUS10032728.G, LUS10000262.G, LUS10041389.G, LUS10016301.G, LUS10022766.G, LUS10018554.G, LUS10032990.G, LUS10041489.G, LUS10015379.G, LUS10001461.G, LUS10035615.G, LUS10011834.G, LUS10035836.G, LUS10007979.G, LUS10010727.G, LUS10010789.G, LUS10039119.G, LUS10038739.G, LUS10033861.G, LUS10003235.G, LUS10029215.G
